Organism: Carpinus fangiana
Source: MapMan bin assignment (PLAZA 5.0)

Genes assigned to this bin (1):
- Cfa005952

MapMan bin: Photosynthesis > photophosphorylation > photosystem II > assembly > assembly factor (LPA1)
Identifier: 1.1.1.3.1
Parent bin: Photosynthesis > photophosphorylation > photosystem II > assembly
